AGORA2 Ochrobactrum anthropi CTS 325: Transport, periplasmatic (part 2 of 2)
Organism: Ochrobactrum anthropi CTS 325
297 reactions.
Reactions are grouped by the subsystem they have in other AGORA2 strains.

reaction | equation | compartment | EC | gene rule | PMID
Glycyl-L-methionine transport via ABC system, periplasmatic | ATP [cytoplasm] + Glycyl-L-methionine [periplasm] + H2O [cytoplasm] => ADP [cytoplasm] + Glycyl-L-methionine [cytoplasm] + H+ [cytoplasm] + phosphate [cytoplasm] | several | - | - | -
Glycylphenylalanine diffusion extracellular to periplasm | Glycylphenylalanine [extracellular] <=> Glycylphenylalanine [periplasm] | several | - | - | -
Glycyl-L-phenylalanine transport via ABC system, periplasmatic | ATP [cytoplasm] + Glycylphenylalanine [periplasm] + H2O [cytoplasm] => ADP [cytoplasm] + Glycylphenylalanine [cytoplasm] + H+ [cytoplasm] + phosphate [cytoplasm] | several | - | - | -
Glycylproline diffusion extracellular to periplasm | Glycylproline [extracellular] <=> Glycylproline [periplasm] | several | - | - | -
Glycyl-L-proline transport via ABC system, periplasmatic | ATP [cytoplasm] + Glycylproline [periplasm] + H2O [cytoplasm] => ADP [cytoplasm] + Glycylproline [cytoplasm] + H+ [cytoplasm] + phosphate [cytoplasm] | several | - | - | -
Glycyl-L-tyrosine diffusion extracellular to periplasm | Glycyl-L-tyrosine [extracellular] <=> Glycyl-L-tyrosine [periplasm] | several | - | - | -
Glycyl-L-tyrosine transport via ABC system, periplasmatic | ATP [cytoplasm] + Glycyl-L-tyrosine [periplasm] + H2O [cytoplasm] => ADP [cytoplasm] + Glycyl-L-tyrosine [cytoplasm] + H+ [cytoplasm] + phosphate [cytoplasm] | several | - | - | -
Glycine diffusion extracellular to periplasm | Glycine [extracellular] <=> Glycine [periplasm] | several | - | - | -
Glycine Reversible Transport via Proton Symport, periplasmatic | Glycine [periplasm] + H+ [periplasm] <=> Glycine [cytoplasm] + H+ [cytoplasm] | several | - | - | -
Water diffusion extracellular to periplasm | H2O [extracellular] <=> H2O [periplasm] | several | - | - | -
H2O Transport via Diffusion, periplasmatic | H2O [periplasm] <=> H2O [cytoplasm] | several | - | - | -
Mercury (Hg+2) ABC transporter, periplasmatic | ATP [cytoplasm] + H2O [cytoplasm] + Hg2+ [cytoplasm] => ADP [cytoplasm] + H+ [cytoplasm] + Hg2+ [periplasm] + phosphate [cytoplasm] | several | - | - | -
Hg2+ diffusion extracellular to periplasm | Hg2+ [extracellular] <=> Hg2+ [periplasm] | several | - | - | -
L-histidine diffusion extracellular to periplasm | L-histidine [extracellular] <=> L-histidine [periplasm] | several | - | - | -
L-histidine transport via ABC system, periplasmatic | ATP [cytoplasm] + H2O [cytoplasm] + L-histidine [periplasm] => ADP [cytoplasm] + H+ [cytoplasm] + L-histidine [cytoplasm] + phosphate [cytoplasm] | several | 3.6.3.21 | - | -
L-histidine reversible transport via proton symport, periplasmatic | H+ [periplasm] + L-histidine [periplasm] <=> H+ [cytoplasm] + L-histidine [cytoplasm] | several | - | - | -
Hypoxanthine diffusion extracellular to periplasm | Hypoxanthine [extracellular] <=> Hypoxanthine [periplasm] | several | - | - | -
Hypoxanthine Transport, periplasmatic | Hypoxanthine [periplasm] <=> Hypoxanthine [cytoplasm] | several | - | - | -
proton diffusion extracellular to periplasm | H+ [extracellular] <=> H+ [periplasm] | several | - | - | -
L-isoleucine diffusion extracellular to periplasm | L-isoleucine [extracellular] <=> L-isoleucine [periplasm] | several | - | - | -
L-isoleucine transport via ABC system, periplasmatic | ATP [cytoplasm] + H2O [cytoplasm] + L-isoleucine [periplasm] => ADP [cytoplasm] + H+ [cytoplasm] + L-isoleucine [cytoplasm] + phosphate [cytoplasm] | several | - | - | -
L-isoleucine reversible transport via proton symport, periplasmatic | H+ [periplasm] + L-isoleucine [periplasm] <=> H+ [cytoplasm] + L-isoleucine [cytoplasm] | several | - | - | -
D-lactate diffusion extracellular to periplasm | D-lactate [extracellular] <=> D-lactate [periplasm] | several | - | - | -
D-Lactate Transport via Proton Symport, periplasmatic | H+ [periplasm] + D-lactate [periplasm] <=> H+ [cytoplasm] + D-lactate [cytoplasm] | several | - | - | -
L-lactate diffusion extracellular to periplasm | L-lactate [extracellular] <=> L-lactate [periplasm] | several | - | - | -
L-Lactate Reversible Transport via Proton Symport, periplasmatic | H+ [periplasm] + L-lactate [periplasm] <=> H+ [cytoplasm] + L-lactate [cytoplasm] | several | - | - | -
L-leucine diffusion extracellular to periplasm | L-leucine [extracellular] <=> L-leucine [periplasm] | several | - | - | -
L-leucine transport via ABC system, periplasmatic | ATP [cytoplasm] + H2O [cytoplasm] + L-leucine [periplasm] => ADP [cytoplasm] + H+ [cytoplasm] + L-leucine [cytoplasm] + phosphate [cytoplasm] | several | - | - | -
L-leucine reversible transport via proton symport, periplasmatic | H+ [periplasm] + L-leucine [periplasm] <=> H+ [cytoplasm] + L-leucine [cytoplasm] | several | - | - | -
L-lysine diffusion extracellular to periplasm | L-lysine [extracellular] <=> L-lysine [periplasm] | several | - | - | -
L-lysine transport out via proton antiport reversible, periplasmatic | H+ [periplasm] + L-lysine [cytoplasm] <=> H+ [cytoplasm] + L-lysine [periplasm] | several | - | - | -
Glycodeoxycholic Acid diffusion extracellular to periplasm | Glycodeoxycholic Acid [extracellular] <=> Glycodeoxycholic Acid [periplasm] | several | - | - | -
Maltohexaose diffusion extracellular to periplasm | Maltohexaose [extracellular] <=> Maltohexaose [periplasm] | several | - | - | -
maltohexaose transport via ABC system, periplasmatic | ATP [cytoplasm] + H2O [cytoplasm] + Maltohexaose [periplasm] => ADP [cytoplasm] + H+ [cytoplasm] + Maltohexaose [cytoplasm] + phosphate [cytoplasm] | several | - | - | -
maltotriose diffusion extracellular to periplasm | maltotriose [extracellular] <=> maltotriose [periplasm] | several | - | - | -
Maltotriose transport via ABC system, periplasmatic | ATP [cytoplasm] + H2O [cytoplasm] + maltotriose [periplasm] => ADP [cytoplasm] + H+ [cytoplasm] + maltotriose [cytoplasm] + phosphate [cytoplasm] | several | 3.6.3 | - | -
Maltose diffusion extracellular to periplasm | Maltose [extracellular] <=> Maltose [periplasm] | several | - | - | -
maltose transport via ABC system, periplasmatic | ATP [cytoplasm] + H2O [cytoplasm] + Maltose [periplasm] => ADP [cytoplasm] + H+ [cytoplasm] + Maltose [cytoplasm] + phosphate [cytoplasm] | several | 3.6.3.19 | - | -
maltose transport via PEP:Pyr PTS, periplasmatic | Maltose [periplasm] + Phosphoenolpyruvate [cytoplasm] => Maltose 6-phosphate [cytoplasm] + Pyruvate [cytoplasm] | several | - | - | -
D-Mannose diffusion extracellular to periplasm | D-Mannose [extracellular] <=> D-Mannose [periplasm] | several | - | - | -
mannose transport via ABC transporter, periplasmatic | ATP [cytoplasm] + H2O [cytoplasm] + D-Mannose [periplasm] => ADP [cytoplasm] + H+ [cytoplasm] + D-Mannose [cytoplasm] + phosphate [cytoplasm] | several | - | - | -
D-mannose transport via PEP:Pyr PTS, periplasmatic | D-Mannose [periplasm] + Phosphoenolpyruvate [cytoplasm] => D-Mannose 6-phosphate [cytoplasm] + Pyruvate [cytoplasm] | several | - | - | -
L-methionyl-L-alanine diffusion extracellular to periplasm | L-methionyl-L-alanine [extracellular] <=> L-methionyl-L-alanine [periplasm] | several | - | - | -
L-methionyl-L-alanine transport via ABC system, periplasmatic | ATP [cytoplasm] + H2O [cytoplasm] + L-methionyl-L-alanine [periplasm] => ADP [cytoplasm] + H+ [cytoplasm] + L-methionyl-L-alanine [cytoplasm] + phosphate [cytoplasm] | several | - | - | -
L-methionine-R-sulfoxide diffusion extracellular to periplasm | L-methionine-R-sulfoxide [extracellular] <=> L-methionine-R-sulfoxide [periplasm] | several | - | - | -
L-methionine R-oxide transport via ABC system, periplasmatic | ATP [cytoplasm] + H2O [cytoplasm] + L-methionine-R-sulfoxide [periplasm] => ADP [cytoplasm] + H+ [cytoplasm] + L-methionine-R-sulfoxide [cytoplasm] + phosphate [cytoplasm] | several | - | - | -
L-Methionine Sulfoxide diffusion extracellular to periplasm | L-Methionine Sulfoxide [extracellular] <=> L-Methionine Sulfoxide [periplasm] | several | - | - | -
L-methionine S-oxide transport via ABC system, periplasmatic | ATP [cytoplasm] + H2O [cytoplasm] + L-Methionine Sulfoxide [periplasm] => ADP [cytoplasm] + H+ [cytoplasm] + L-Methionine Sulfoxide [cytoplasm] + phosphate [cytoplasm] | several | - | - | -
D-Methionine diffusion extracellular to periplasm | D-Methionine [extracellular] <=> D-Methionine [periplasm] | several | - | - | -
D-methionine transport via ABC system, periplasmatic | ATP [cytoplasm] + H2O [cytoplasm] + D-Methionine [periplasm] => ADP [cytoplasm] + H+ [cytoplasm] + D-Methionine [cytoplasm] + phosphate [cytoplasm] | several | - | - | -
L-methionine diffusion extracellular to periplasm | L-methionine [extracellular] <=> L-methionine [periplasm] | several | - | - | -
L-methionine transport via ABC system, periplasmatic | ATP [cytoplasm] + H2O [cytoplasm] + L-methionine [periplasm] => ADP [cytoplasm] + H+ [cytoplasm] + L-methionine [cytoplasm] + phosphate [cytoplasm] | several | - | - | -
magnesium diffusion extracellular to periplasm | magnesium [extracellular] <=> magnesium [periplasm] | several | - | - | -
magnesium transport via ABC system, periplasmatic | ATP [cytoplasm] + H2O [cytoplasm] + magnesium [periplasm] => ADP [cytoplasm] + H+ [cytoplasm] + magnesium [cytoplasm] + phosphate [cytoplasm] | several | - | - | -
magnesium transport in/out via permease (no H+), periplasmatic | magnesium [cytoplasm] <=> magnesium [periplasm] | several | - | - | -
Menaquinone Secretion/ Uptake (Menaquinone 8), periplasmatic | Menaquinone 8 [cytoplasm] <=> Menaquinone 8 [periplasm] | several | - | - | -
Menaquinone 8 diffusion extracellular to periplasm | Menaquinone 8 [extracellular] <=> Menaquinone 8 [periplasm] | several | - | - | -
Mn2+ diffusion extracellular to periplasm | Mn2+ [extracellular] <=> Mn2+ [periplasm] | several | - | - | -
manganese transport via ABC system, periplasmatic | ATP [cytoplasm] + H2O [cytoplasm] + Mn2+ [periplasm] => ADP [cytoplasm] + H+ [cytoplasm] + Mn2+ [cytoplasm] + phosphate [cytoplasm] | several | - | - | -
manganese transport in via proton symport, periplasmatic | H+ [periplasm] + Mn2+ [periplasm] => H+ [cytoplasm] + Mn2+ [cytoplasm] | several | - | - | -
D-Mannitol diffusion extracellular to periplasm | D-Mannitol [extracellular] <=> D-Mannitol [periplasm] | several | - | - | -
mannitol transport via PEP:Pyr PTS, periplasmatic | D-Mannitol [periplasm] + Phosphoenolpyruvate [cytoplasm] => D-Mannitol 1-phosphate [cytoplasm] + Pyruvate [cytoplasm] | several | - | - | -
Nitrous oxide diffusion extracellular to periplasm | Nitrous oxide [extracellular] <=> Nitrous oxide [periplasm] | several | - | - | -
Nitrogen diffusion extracellular to periplasm | Nitrogen [extracellular] <=> Nitrogen [periplasm] | several | - | - | -
Sodium diffusion extracellular to periplasm | Sodium [extracellular] <=> Sodium [periplasm] | several | - | - | -
Nicotinate diffusion extracellular to periplasm | Nicotinate [extracellular] <=> Nicotinate [periplasm] | several | - | - | -
Uptake of Nicotinic Acid , periplasmatic | Nicotinate [periplasm] => Nicotinate [cytoplasm] | several | - | - | -
Sodium Proton Antiporter (H:Na Is 1:1), periplasmatic | H+ [periplasm] + Sodium [cytoplasm] <=> H+ [cytoplasm] + Sodium [periplasm] | several | - | - | -
Transport of Ammonium ion, periplasmatic | Ammonium [periplasm] <=> Ammonium [cytoplasm] | several | - | - | -
Ammonium diffusion extracellular to periplasm | Ammonium [extracellular] <=> Ammonium [periplasm] | several | - | - | -
Nitrite diffusion extracellular to periplasm | Nitrite [extracellular] <=> Nitrite [periplasm] | several | - | - | -
Nitrate diffusion extracellular to periplasm | Nitrate [extracellular] <=> Nitrate [periplasm] | several | - | - | -
nitrate transport in via proton symport, periplasmatic | H+ [periplasm] + Nitrate [periplasm] => H+ [cytoplasm] + Nitrate [cytoplasm] | several | - | - | -
nitrate transport in via nitrite antiport, periplasmatic | Nitrite [cytoplasm] + Nitrate [periplasm] => Nitrite [periplasm] + Nitrate [cytoplasm] | several | - | - | -
Nitric oxide diffusion extracellular to periplasm | Nitric oxide [extracellular] <=> Nitric oxide [periplasm] | several | - | - | -
O2 transport in via diffusion, periplasmatic | O2 [periplasm] => O2 [cytoplasm] | several | - | - | -
O2 diffusion extracellular to periplasm | O2 [extracellular] <=> O2 [periplasm] | several | - | - | -
Ornithine diffusion extracellular to periplasm | Ornithine [extracellular] <=> Ornithine [periplasm] | several | - | - | -
ornithine transport via ABC system, periplasmatic | ATP [cytoplasm] + H2O [cytoplasm] + Ornithine [periplasm] => ADP [cytoplasm] + H+ [cytoplasm] + Ornithine [cytoplasm] + phosphate [cytoplasm] | several | 3.6.3.21 | - | -
orntithine reversible transport in via proton symport, periplasmatic | H+ [periplasm] + Ornithine [periplasm] <=> H+ [cytoplasm] + Ornithine [cytoplasm] | several | - | - | -
Oxalate secretion by diffusion, periplasmatic | oxalate(2-) [cytoplasm] => oxalate(2-) [periplasm] | several | - | - | -
oxalate(2-) diffusion extracellular to periplasm | oxalate(2-) [extracellular] <=> oxalate(2-) [periplasm] | several | - | - | -
Lead diffusion extracellular to periplasm | Lead [extracellular] <=> Lead [periplasm] | several | - | - | -
Lead (Pb+2) ABC transporter, periplasmatic | ATP [cytoplasm] + H2O [cytoplasm] + Lead [cytoplasm] => ADP [cytoplasm] + H+ [cytoplasm] + Lead [periplasm] + phosphate [cytoplasm] | several | - | - | -
Protoheme diffusion extracellular to periplasm | Protoheme [extracellular] <=> Protoheme [periplasm] | several | - | - | -
Heme transport via ABC system, periplasmatic | ATP [cytoplasm] + H2O [cytoplasm] + Protoheme [periplasm] => ADP [cytoplasm] + H+ [cytoplasm] + Protoheme [cytoplasm] + phosphate [cytoplasm] | several | - | - | -
Pimelate diffusion extracellular to periplasm | Pimelate [extracellular] <=> Pimelate [periplasm] | several | - | - | -
pimelate transport via diffusion, reversible, periplasmatic | Pimelate [periplasm] <=> Pimelate [cytoplasm] | several | - | - | -
phosphate transport via ABC system, periplasmatic | ATP [cytoplasm] + H2O [cytoplasm] + phosphate [periplasm] => ADP [cytoplasm] + H+ [cytoplasm] + 2 phosphate [cytoplasm] | several | - | - | -
PIt6b irreversible, periplasmatic | H+ [periplasm] + phosphate [periplasm] => H+ [cytoplasm] + phosphate [cytoplasm] | several | - | - | -
PIt7ir, periplasmatic | 3 Sodium [periplasm] + phosphate [periplasm] => 3 Sodium [cytoplasm] + phosphate [cytoplasm] | several | - | - | -
hydrogenphosphate diffusion extracellular to periplasm | phosphate [extracellular] <=> phosphate [periplasm] | several | - | - | -
Propionate transport via proton symport reversible, periplasmatic | H+ [cytoplasm] + Propionate [cytoplasm] <=> H+ [periplasm] + Propionate [periplasm] | several | - | - | -
propionate diffusion extracellular to periplasm | Propionate [extracellular] <=> Propionate [periplasm] | several | - | - | -
Diphosphate export via proton symport, periplasmatic | H+ [cytoplasm] + Diphosphate [cytoplasm] => H+ [periplasm] + Diphosphate [periplasm] | several | - | - | -
Diphosphate diffusion extracellular to periplasm | Diphosphate [extracellular] <=> Diphosphate [periplasm] | several | - | - | -
L-proline diffusion extracellular to periplasm | L-proline [extracellular] <=> L-proline [periplasm] | several | - | - | -
Transport of Proline via Pat4, periplasmatic | L-proline [periplasm] <=> L-proline [cytoplasm] | several | - | - | -
L-proline transport via ABC system, periplasmatic | ATP [cytoplasm] + H2O [cytoplasm] + L-proline [periplasm] => ADP [cytoplasm] + H+ [cytoplasm] + phosphate [cytoplasm] + L-proline [cytoplasm] | several | - | - | -
L proline transport in via proton symport, periplasmatic | H+ [periplasm] + L-proline [periplasm] => H+ [cytoplasm] + L-proline [cytoplasm] | several | - | - | -
Putrescine diffusion extracellular to periplasm | Putrescine [extracellular] <=> Putrescine [periplasm] | several | - | - | -
Putrescine-ABC transport, periplasmatic | ATP [cytoplasm] + H2O [cytoplasm] + Putrescine [periplasm] => ADP [cytoplasm] + H+ [cytoplasm] + phosphate [cytoplasm] + Putrescine [cytoplasm] | several | 3.6.3.31 | - | -
putrescine transport in via proton symport, periplasmatic | H+ [periplasm] + Putrescine [periplasm] <=> H+ [cytoplasm] + Putrescine [cytoplasm] | several | - | - | -
Riboflavin diffusion extracellular to periplasm | Riboflavin [extracellular] <=> Riboflavin [periplasm] | several | - | - | -
Riboflavin transport in via sodium symport reversible, periplasmatic | Sodium [periplasm] + Riboflavin [periplasm] <=> Sodium [cytoplasm] + Riboflavin [cytoplasm] | several | - | - | -
D-ribose diffusion extracellular to periplasm | D-ribose [extracellular] <=> D-ribose [periplasm] | several | - | - | -
D-ribose transport via ABC system, periplasmatic | ATP [cytoplasm] + H2O [cytoplasm] + D-ribose [periplasm] => ADP [cytoplasm] + H+ [cytoplasm] + phosphate [cytoplasm] + D-ribose [cytoplasm] | several | 3.6.3.17 | - | -
D-ribose transport out via ABC system, periplasmatic | ATP [cytoplasm] + H2O [cytoplasm] + D-ribose [cytoplasm] => ADP [cytoplasm] + H+ [cytoplasm] + phosphate [cytoplasm] + D-ribose [periplasm] | several | - | - | -
L-Rhamnose diffusion extracellular to periplasm | L-Rhamnose [extracellular] <=> L-Rhamnose [periplasm] | several | - | - | -
L-rhamnose transport via proton symport, periplasmatic | H+ [periplasm] + L-Rhamnose [periplasm] <=> H+ [cytoplasm] + L-Rhamnose [cytoplasm] | several | - | - | -
Salicin diffusion extracellular to periplasm | Salicin [extracellular] <=> Salicin [periplasm] | several | - | - | -
salicin transport via PEP:Pyr PTS, periplasmatic | Phosphoenolpyruvate [cytoplasm] + Salicin [periplasm] => Pyruvate [cytoplasm] + Salicin 6-phosphate [cytoplasm] | several | - | - | -
D-glucitol diffusion extracellular to periplasm | D-glucitol [extracellular] <=> D-glucitol [periplasm] | several | - | - | -
D sorbitol transport via PEPPyr PTS, periplasmatic | Phosphoenolpyruvate [cytoplasm] + D-glucitol [periplasm] => Pyruvate [cytoplasm] + D-Sorbitol 6-phosphate [cytoplasm] | several | - | - | -
D-serine diffusion extracellular to periplasm | D-serine [extracellular] <=> D-serine [periplasm] | several | - | - | -
d_Serine transport via proton symport, periplasmatic | H+ [periplasm] + D-serine [periplasm] <=> H+ [cytoplasm] + D-serine [cytoplasm] | several | - | - | -
L-serine diffusion extracellular to periplasm | L-serine [extracellular] <=> L-serine [periplasm] | several | - | - | -
L-serine reversible transport via proton symport, periplasmatic | H+ [periplasm] + L-serine [periplasm] <=> H+ [cytoplasm] + L-serine [cytoplasm] | several | - | - | -
sulfate diffusion extracellular to periplasm | sulfate [extracellular] <=> sulfate [periplasm] | several | - | - | -
sulfate transport in via proton symport, periplasmatic | H+ [periplasm] + sulfate [periplasm] <=> H+ [cytoplasm] + sulfate [cytoplasm] | several | - | - | -
sulfate transport via ABC system, periplasmatic | ATP [cytoplasm] + H2O [cytoplasm] + sulfate [periplasm] => ADP [cytoplasm] + H+ [cytoplasm] + phosphate [cytoplasm] + sulfate [cytoplasm] | several | 3.6.3.25 | - | -
Spermidine diffusion extracellular to periplasm | Spermidine [extracellular] <=> Spermidine [periplasm] | several | - | - | -
spermidine transport via ABC system, periplasmatic | ATP [cytoplasm] + H2O [cytoplasm] + Spermidine [periplasm] => ADP [cytoplasm] + H+ [cytoplasm] + phosphate [cytoplasm] + Spermidine [cytoplasm] | several | 3.6.3.31 | - | -
Succinate diffusion extracellular to periplasm | Succinate [extracellular] <=> Succinate [periplasm] | several | - | - | -
succinate transport via proton symport, periplasmatic | H+ [periplasm] + Succinate [periplasm] <=> H+ [cytoplasm] + Succinate [cytoplasm] | several | - | - | -
Sucrose diffusion extracellular to periplasm | Sucrose [extracellular] <=> Sucrose [periplasm] | several | - | - | -
sucrose transport via PEP:Pyr PTS, periplasmatic | Phosphoenolpyruvate [cytoplasm] + Sucrose [periplasm] => Pyruvate [cytoplasm] + Sucrose 6-phosphate [cytoplasm] | several | - | - | -
Taurine diffusion extracellular to periplasm | Taurine [extracellular] <=> Taurine [periplasm] | several | - | - | -
taurine transport via ABC system, periplasmatic | ATP [cytoplasm] + H2O [cytoplasm] + Taurine [periplasm] => ADP [cytoplasm] + H+ [cytoplasm] + phosphate [cytoplasm] + Taurine [cytoplasm] | several | 3.6.3.36 | - | -
Taurocholate diffusion extracellular to periplasm | taurocholate [extracellular] <=> taurocholate [periplasm] | several | - | - | -
taurochenodeoxycholate diffusion extracellular to periplasm | taurochenodeoxycholate [extracellular] <=> taurochenodeoxycholate [periplasm] | several | - | - | -
Taurodeoxycholic acid diffusion extracellular to periplasm | Taurodeoxycholic acid [extracellular] <=> Taurodeoxycholic acid [periplasm] | several | - | - | -
Thiamin diffusion extracellular to periplasm | Thiamin [extracellular] <=> Thiamin [periplasm] | several | - | - | -
thiamine transport via ABC system, periplasmatic | ATP [cytoplasm] + H2O [cytoplasm] + Thiamin [periplasm] => ADP [cytoplasm] + H+ [cytoplasm] + phosphate [cytoplasm] + Thiamin [cytoplasm] | several | - | - | -
L-threonine diffusion extracellular to periplasm | L-threonine [extracellular] <=> L-threonine [periplasm] | several | - | - | -
L-threonine reversible transport via proton symport, periplasmatic | H+ [periplasm] + L-threonine [periplasm] <=> H+ [cytoplasm] + L-threonine [cytoplasm] | several | - | - | -
Toluene transport via proton symport, periplasmatic | H+ [periplasm] + Toluene [periplasm] <=> H+ [cytoplasm] + Toluene [cytoplasm] | several | - | - | -
Trehalose diffusion extracellular to periplasm | Trehalose [extracellular] <=> Trehalose [periplasm] | several | - | - | -
trehalose transport via PEP:Pyr PTS, periplasmatic | Phosphoenolpyruvate [cytoplasm] + Trehalose [periplasm] => Pyruvate [cytoplasm] + alpha,alpha-Trehalose 6-phosphate [cytoplasm] | several | 2.7.1.69 | - | -
thiosulfate(2-) diffusion extracellular to periplasm | thiosulfate(2-) [extracellular] <=> thiosulfate(2-) [periplasm] | several | - | - | -
thiosulfate transport via ABC system, periplasmatic | ATP [cytoplasm] + H2O [cytoplasm] + thiosulfate(2-) [periplasm] => ADP [cytoplasm] + H+ [cytoplasm] + phosphate [cytoplasm] + thiosulfate(2-) [cytoplasm] | several | 3.6.3.25 | - | -
uracil diffusion extracellular to periplasm | uracil [extracellular] <=> uracil [periplasm] | several | - | - | -
uracil transport in via proton symport, periplasmatic | H+ [periplasm] + uracil [periplasm] => H+ [cytoplasm] + uracil [cytoplasm] | several | - | - | -
Urea diffusion extracellular to periplasm | Urea [extracellular] <=> Urea [periplasm] | several | - | - | -
Urea Transport via Facilitate Diffusion, periplasmatic | Urea [periplasm] <=> Urea [cytoplasm] | several | - | - | -
L-valine diffusion extracellular to periplasm | L-valine [extracellular] <=> L-valine [periplasm] | several | - | - | -
L-valine transport via ABC system, periplasmatic | ATP [cytoplasm] + H2O [cytoplasm] + L-valine [periplasm] => ADP [cytoplasm] + H+ [cytoplasm] + phosphate [cytoplasm] + L-valine [cytoplasm] | several | - | - | -
L-valine reversible transport via proton symport, periplasmatic | H+ [periplasm] + L-valine [periplasm] <=> H+ [cytoplasm] + L-valine [cytoplasm] | several | - | - | -
Xanthine diffusion extracellular to periplasm | Xanthine [extracellular] <=> Xanthine [periplasm] | several | - | - | -
xanthine transport in via proton symport, periplasmatic | H+ [periplasm] + Xanthine [periplasm] <=> H+ [cytoplasm] + Xanthine [cytoplasm] | several | - | - | -
aldehydo-D-xylose diffusion extracellular to periplasm | aldehydo-D-xylose [extracellular] <=> aldehydo-D-xylose [periplasm] | several | - | - | -
D-xylose transport via ABC system, periplasmatic | ATP [cytoplasm] + H2O [cytoplasm] + aldehydo-D-xylose [periplasm] => ADP [cytoplasm] + H+ [cytoplasm] + phosphate [cytoplasm] + aldehydo-D-xylose [cytoplasm] | several | - | - | -